Urate degradation in Chaetops frenatus

Class: Purine metabolism. Proteins placed by automatic annotation (unreviewed entries).

Sub-pathway: (S)-allantoin from urate
Step 1 of 3: factor independent urate hydroxylase (EC 1.7.3.3). Genes: Uox (CHAFRE_R05688, A0A7L3ETH9)
  urate + O2 + H2O = 5-hydroxyisourate + H2O2 [RHEA:21368]
